Phenylalanine, tyrosine and tryptophan biosynthesis in Zymoseptoria brevis
Subsystem of Zymoseptoria_brevis_gca_000966595.ASM96659v1-M-810.5470989025257 (icakin/zt-temperature-prothioconazole), a genome-scale metabolic model of Zymoseptoria brevis. It holds 16 reactions and 9 genes.
The model file names no subsystems; reactions are grouped by the subsystem or pathway that their identifiers have in BiGG, VMH, KEGG or MetaCyc, so a group may be only a fragment of its pathway.

1. L-quinate:NAD+ 3-oxidoreductase (1.1.1.24|1.1.1.282)
   NAD(1-) + (-)-quinate <-> 3-dehydroquinate + H+ + NADH(2-)  (cytosol)
   Genes: KJX99326

2. 3-Dehydroquinate hydro-lyase (4.2.1.10)
   3-dehydroquinate -> 3-dehydroshikimate + H2O  (cytosol)
   Genes: KJX96034

3. Shikimate:NADP+ 3-oxidoreductase (1.1.1.25|1.1.1.282)
   3-dehydroshikimate + 2 H+ + NADPH(4-) -> NADP(3-) + shikimate  (cytosol)
   Genes: KJX96034

4. Prephenate:NADP+ oxidoreductase(decarboxylating) (1.3.1.13)
   NADP(3-) + (1s,4s)-prephenate(2-) -> 3-(4-hydroxyphenyl)pyruvate + CO2 + NADPH(4-)  (cytosol)
   Genes: KJX94042

5. ATP:shikimate 3-phosphotransferase (2.7.1.71)
   ATP(4-) + shikimate -> ADP(3-) + 2 H+ + shikimate 5-phosphate(3-)  (cytosol)
   Genes: KJX96034

6. Phosphoenolpyruvate:3-phosphoshikimate 5-O-(1-carboxyvinyl)-transferase (2.5.1.19)
   phosphonatoenolpyruvate + shikimate 5-phosphate(3-) -> 5-O-(1-carboxylatovinyl)-3-phosphonatoshikimate + phosphate  (cytosol)
   Genes: KJX96034

7. 5-O-(1-Carboxyvinyl)-3-phosphoshikimate phosphate-lyase (chorismate-forming) (4.2.3.5)
   5-O-(1-carboxylatovinyl)-3-phosphonatoshikimate -> chorismate(2-) + phosphate  (cytosol)
   Genes: KJX99918

8. Chorismate pyruvate-lyase (amino-accepting) (4.1.3.27)
   chorismate(2-) + L-glutamine zwitterion -> anthranilate + L-glutamate + H+ + pyruvate  (cytosol)
   Genes: KJY01399

9. N-(5-Phospho-D-ribosyl)anthranilate:pyrophosphate phosphoribosyl-transferase (2.4.2.18)
   anthranilate + 5-O-phosphonato-alpha-D-ribofuranosyl diphosphate(5-) -> diphosphate(3-) + N-(5-phosphonato-beta-D-ribosyl)anthranilate  (cytosol)
   Genes: KJX93890

10. N-(5-Phospho-D-ribosyl)anthranilate ketol-isomerase (5.3.1.24)
   N-(5-phosphonato-beta-D-ribosyl)anthranilate -> 1-(2-carboxylatophenylamino)-1-deoxy-D-ribulose 5-phosphate(3-)  (cytosol)
   Genes: KJY01399

11. 1-(2-Carboxyphenylamino)-1-deoxy-D-ribulose-5-phosphate carboxy-lyase(cyclizing) (4.1.1.48)
   1-(2-carboxylatophenylamino)-1-deoxy-D-ribulose 5-phosphate(3-) + H+ -> (1S,2R)-1-C-(indol-3-yl)glycerol 3-phosphate(2-) + CO2 + H2O  (cytosol)
   Genes: KJY01399

12. chorismate pyruvate-lyase (amino-accepting anthranilate-forming) (4.1.3.27)
   chorismate(2-) + ammonium -> anthranilate + H2O + H+ + pyruvate  (cytosol)
   Genes: KJY01399

13. Chorismate pyruvatemutase (5.4.99.5)
   chorismate(2-) -> (1s,4s)-prephenate(2-)  (cytosol)
   Genes: KJX95620

14. prephenate hydro-lyase (decarboxylating phenylpyruvate-forming) (4.2.1.51|4.2.1.91)
   H+ + (1s,4s)-prephenate(2-) -> CO2 + H2O + keto-phenylpyruvate  (cytosol)
   Genes: KJX95342

15. Phosphoenolpyruvate:D-erythrose-4-phosphate C-(1-carboxyvinyl)transferase (phosphate hydrolysing. 2-carboxy-2-oxoethyl-forming) (2.5.1.54)
   D-erythrose 4-phosphate(2-) + H2O + phosphonatoenolpyruvate -> 2-dehydro-3-deoxy-D-arabino-heptonate 7-phosphate + phosphate  (cytosol)
   Genes: KJX96846

16. 2-Dehydro-3-deoxy-D-arabino-heptonate 7-phosphate phosphate-lyase (cyclyzing) (4.2.3.4)
   2-dehydro-3-deoxy-D-arabino-heptonate 7-phosphate -> 3-dehydroquinate + phosphate  (cytosol)
   Genes: KJX96034

Genes: KJX99326, KJX96034, KJX94042, KJX93890, KJX96846, KJY01399, KJX95342, KJX99918, KJX95620